Ubiquinone and other terpenoid-quinone biosynthesis - Corynebacterium jeddahense
KEGG pathway cjh00130
Organism: Corynebacterium jeddahense (Prokaryotes > Bacteria > Actinomycetota > Corynebacterium)
Derived from the reference map by orthology, which does not show that the pathway is active here.
Only part of this genome's gene assignments is listed here.
Class: Metabolism > Metabolism of cofactors and vitamins

Menaquinone biosynthesis, chorismate (+ polyprenyl-PP) => menaquinol (module M00116, partly present)
(1) Chorismate <=> Isochorismate (R01717, EC 5.4.4.2). Catalysed by isochorismate synthase: dhbC (CJEDD_05785).
(2) Isochorismate => 2-Succinyl-5-enolpyruvyl-6-hydroxy-3-cyclohexene-1-carboxylate. Isochorismate + 2-Oxoglutarate <=> 2-Succinyl-5-enolpyruvyl-6-hydroxy-3-cyclohexene-1-carboxylate + CO2 (R08165, EC 2.2.1.9). Catalysed by 2-succinyl-5-enolpyruvyl-6-hydroxy-3-cyclohexene-1-carboxylate synthase: menD (CJEDD_01715).
(3) 2-Succinyl-5-enolpyruvyl-6-hydroxy-3-cyclohexene-1-carboxylate => (1R,6R)-6-Hydroxy-2-succinylcyclohexa-2,4-diene-1-carboxylate. Reaction R08166.
(4) (1R,6R)-6-Hydroxy-2-succinylcyclohexa-2,4-diene-1-carboxylate => 2-Succinylbenzoate. 2-Succinylbenzoate + H2O <=> (1R,6R)-6-Hydroxy-2-succinylcyclohexa-2,4-diene-1-carboxylate (R04031, EC 4.2.1.113). Catalysed by o-succinylbenzoate synthase: ykfB (CJEDD_01700).
(5) 2-Succinylbenzoate => 2-Succinylbenzoyl-CoA. ATP + 2-Succinylbenzoate + CoA <=> AMP + Diphosphate + 2-Succinylbenzoyl-CoA (R04030, EC 6.2.1.26). Catalysed by o-succinylbenzoate---CoA ligase: menE (CJEDD_01635).
(6) 2-Succinylbenzoyl-CoA <=> 1,4-Dihydroxy-2-naphthoyl-CoA. 2-Succinylbenzoyl-CoA <=> 1,4-Dihydroxy-2-naphthoyl-CoA + H2O (R07263, EC 4.1.3.36). Catalysed by naphthoate synthase: menB (CJEDD_01680).
(7) 1,4-Dihydroxy-2-naphthoyl-CoA => 1,4-Dihydroxy-2-naphthoate. Reaction R07262.
(8) 1,4-Dihydroxy-2-naphthoate + all-trans-Polyprenyl diphosphate => Demethylmenaquinol. all-trans-Polyprenyl diphosphate + 1,4-Dihydroxy-2-naphthoate <=> Demethylmenaquinol + Diphosphate + CO2 (R10757, EC 2.5.1.74). Catalysed by 1,4-dihydroxy-2-naphthoate polyprenyltransferase: menA (CJEDD_01570).
(9) Demethylmenaquinol => Menaquinol. Demethylmenaquinol + S-Adenosyl-L-methionine <=> Menaquinol + S-Adenosyl-L-homocysteine (R09736, EC 2.1.1.163). Catalysed by demethylmenaquinone methyltransferase / 2-methoxy-6-polyprenyl-1,4-benzoquinol methylase: ubiE (CJEDD_01760).

Further reactions
- 2-Methoxy-6-all-trans-polyprenyl-1,4-benzoquinol => 5-Methoxy-2-methyl-3-(all-trans-polyprenyl)benzene-1,4-diol. S-Adenosyl-L-methionine + 2-Methoxy-6-all-trans-polyprenyl-1,4-benzoquinol <=> S-Adenosyl-L-homocysteine + 5-Methoxy-2-methyl-3-(all-trans-polyprenyl)benzene-1,4-diol (R09737, EC 2.1.1.201). Catalysed by demethylmenaquinone methyltransferase / 2-methoxy-6-polyprenyl-1,4-benzoquinol methylase: ubiE.
- 2-Polyprenyl-6-methoxy-1,4-benzoquinone + S-Adenosyl-L-methionine <=> 2-Polyprenyl-3-methyl-6-methoxy-1,4-benzoquinone + S-Adenosyl-L-homocysteine (R08774). Catalysed by demethylmenaquinone methyltransferase / 2-methoxy-6-polyprenyl-1,4-benzoquinol methylase: ubiE.
